Mbnl1
Organism: Mus musculus (translated from human by orthology)
Evidence: text mining, prediction, high-throughput screens or automatic expansion of pathway diagrams; not curated as such by hand
Identifier: A0A0A6YVV8

Text-mined or predicted regulation:
Ar (Androgen receptor) regulates transcription of Mbnl1 [HTRIdb, ReMap, DoRothEA confidence D; PMID 20610535]
Transcription factors without a cited paper, each regulates transcription of Mbnl1: Adnp, Arid3a, Atf1, Atf3, Atf7, Bach2, Batf, Bcl6, Bhlhe40, Cdx2, Cebpb, Cebpd, Cebpg, Creb1, Crem, Elf3, Erg, Etv1, Fli1, Fosl1, Fosl2, Foxa2, Foxk2, Foxm1, Foxo1, Foxp1, Gata1, Gata6, Gm28047, Gtf2b, Hif1a, Hmbox1, Hnf1b, Hoxa9, Hoxb13, Hoxb7, Ikzf1, Irf1, Jun, Junb, Jund, Kmt2a, Lyl1, Maf, Maff, Mafk, Meis1, Meis2, Mxi1, Myb, Nfatc1, Nfe2, Nfe2l1, Nfe2l2, Nfic, Nr1h2, Nr1h3, Nr2f2, Nr4a1, Onecut1, Pbx2, Pdx1, Pknox1, Pou4f2, Rbpj, Rela, Runx2, Runx3, Setdb1, Smad1, Smad3, Sox2, Sox6, Sox9, Stat5a, Tbp, Tbx21, Tcf7, Tead4, Terf1, Tgif2, Yy1, Zfp384, Znf24 [ReMap, DoRothEA confidence D]; Atf2, Elf1, Gabpa, Mef2a, Nfyb, Nr3c1, Stat5b, Tcf12, Tcf7l2, Zeb2 [ARACNe-GTEx, ReMap, DoRothEA confidence C]; Cebpa, Fos, Foxa1, Gata2, Gata3, Runx1, Spi1, Stat1, Tal1 [PAZAR, ReMap, DoRothEA confidence B]; Ctcf, E2f1, E2f4, Esr1, Ets1, Hnf4a, Prdm14, Tfap2c, Vdr [PAZAR, DoRothEA confidence D]; Ep300 [ENCODE-proximal]; Mitf [ARACNe-GTEx, PAZAR, DoRothEA confidence D]; Myc [RegNetwork, TRED, DoRothEA confidence D]